Target: Syp
Organism: Mus musculus (translated from human by orthology)
Identifier: Q62277
Protein name: Synaptophysin

Regulation collected from pathway and interaction resources:
Alk (ALK tyrosine kinase receptor) acts on Syp [Kinexus; PMID 12522270]
Dnm1 (Dynamin-1) activates Syp [SIGNOR; PMID 10823955]
Jak1 acts on Syp [Kinexus; PMID 8995399]
Jak2 (Tyrosine-protein kinase JAK2) acts on Syp [Kinexus; PMID 8995399]
Prkca acts on Syp [Kinexus; PMID 11781100]
Prkcb (Protein kinase C beta type) acts on Syp [Kinexus; PMID 11781100]
Prkch (Protein kinase C eta type) acts on Syp [Kinexus; PMID 11781100]
Nr1i2 (Nuclear receptor subfamily 1 group I member 2) induces transcription of Syp [HTRI, HTRIdb, DoRothEA confidence D; PMID 19129222]
Pknox1 (Homeobox protein PKNOX1) induces transcription of Syp [SIGNOR, TRRUST, DoRothEA confidence D; PMID 20864515]
Sp1 induces transcription of Syp [ExTRI, TRRUST, DoRothEA confidence D; PMID 12492469]
Binding partners, no direction known: Ap1b1 [CA1, Cui2007, Wang; PMID 12498786]; Ap1g1 [HPRD, Lit-BM-17; PMID 12498786]; Sh3glb1 [HuRI, IntAct; PMID 32296183, 32814053]; Siah1a [HINT, HPRD, SPIKE; PMID 11786535, 25755825, 16713569]; Siah2 [HPRD, SPIKE; PMID 11786535, 16713569]; Vamp1 [CA1, Cui2007, Wang; PMID 12485399]